Amino acid metabolism > biosynthesis > aspartate family > aspartate-derived amino acids > isoleucine > acetolactate synthase complex > catalytic subunit
Solanum tuberosum, MapMan bin assignment (PLAZA 5.0)

Identifier: 4.1.2.2.8.3.1
Parent bin: Amino acid metabolism > biosynthesis > aspartate family > aspartate-derived amino acids > isoleucine > acetolactate synthase complex

Genes assigned to this bin (3):
- LOC102594064 (acetolactate synthase 2, chloroplastic)
- LOC102588606 (acetolactate synthase 1, chloroplastic-like)
- LOC102595762 (acetolactate synthase 2, chloroplastic-like)
